Malonyl-CoA biosynthesis in Thalassotalea algicola

Class: Lipid metabolism. Proteins placed by automatic annotation (unreviewed entries).

Sub-pathway: malonyl-CoA from acetyl-CoA
Step 1 of 1: biotin carboxylase (EC 6.3.4.14). Genes: accC (HII17_09310, A0A7Y0Q852)
  N(6)-biotinyl-L-lysyl-[protein] + hydrogencarbonate + ATP = N(6)-carboxybiotinyl-L-lysyl-[protein] + ADP + phosphate + H(+) [RHEA:13501]
Step 1 of 1: acetyl-CoA carboxytransferase (EC 2.1.3.15). Genes: accD (HII17_06755, A0A7Y0LDP5), accA (HII17_16970, A0A7Y0LFG5)
  N(6)-carboxybiotinyl-L-lysyl-[protein] + acetyl-CoA = N(6)-biotinyl-L-lysyl-[protein] + malonyl-CoA [RHEA:54728]
